Fe-Mo cofactor biosynthesis in Sphingobacterium athyrii

Class: Cofactor biosynthesis. Proteins placed by automatic annotation (unreviewed entries).

Other members. Genes: DCO56_23420 (A0A363NMA8)
